Adenosylcobalamin biosynthesis in Sphingomicrobium lutaoense

Class: Cofactor biosynthesis. Proteins placed by automatic annotation (unreviewed entries).

Sub-pathway: adenosylcobalamin from cob(II)yrinate a,c-diamide
Step 2 of 7: corrinoid adenosyltransferase (EC 2.5.1.17). Genes: FHS50_001732 (A0A839Z1Z5)
  2 cob(II)alamin + reduced [electron-transfer flavoprotein] + 2 ATP = 2 adenosylcob(III)alamin + 2 triphosphate + oxidized [electron-transfer flavoprotein] + 3 H(+) [RHEA:28671]
  2 cob(II)yrinate a,c diamide + reduced [electron-transfer flavoprotein] + 2 ATP = 2 adenosylcob(III)yrinate a,c-diamide + 2 triphosphate + oxidized [electron-transfer flavoprotein] + 3 H(+) [RHEA:11528]
